Lipid IV(A) biosynthesis in Legionella maceachernii

Class: Glycolipid biosynthesis. Proteins placed by automatic annotation (unreviewed entries).

Sub-pathway: lipid IV(A) from (3R)-3-hydroxytetradecanoyl-[acyl-carrier-protein] and UDP-N-acetyl-alpha-D-glucosamine
Step 1 of 6: acyl-[acyl-carrier-protein]--UDP-N-acetylglucosamine O-acyltransferase (EC 2.3.1.129). Genes: lpxA (Lmac_2883, A0A0W0VVA0)
  a (3R)-hydroxyacyl-[ACP] + UDP-N-acetyl-alpha-D-glucosamine = a UDP-3-O-[(3R)-3-hydroxyacyl]-N-acetyl-alpha-D-glucosamine + holo-[ACP] [RHEA:67812]
Step 2 of 6: UDP-3-O-acyl-N-acetylglucosamine deacetylase (EC 3.5.1.108). Genes: lpxC (Lmac_1066, A0A0W0W6M4)
  a UDP-3-O-[(3R)-3-hydroxyacyl]-N-acetyl-alpha-D-glucosamine + H2O = a UDP-3-O-[(3R)-3-hydroxyacyl]-alpha-D-glucosamine + acetate [RHEA:67816]
Step 4 of 6: UDP-2,3-diacylglucosamine diphosphatase (EC 3.6.1.54). Genes: lpxH (Lmac_3170, A0A0W0VUW6)
  UDP-2-N,3-O-bis[(3R)-3-hydroxytetradecanoyl]-alpha-D-glucosamine + H2O = 2-N,3-O-bis[(3R)-3-hydroxytetradecanoyl]-alpha-D-glucosaminyl 1-phosphate + UMP + 2 H(+) [RHEA:25213]
Step 6 of 6: tetraacyldisaccharide 4'-kinase (EC 2.7.1.130). Genes: lpxK_2 (Lmac_1465, A0A0W0W218)
  a lipid A disaccharide + ATP = a lipid IVA + ADP + H(+) [RHEA:67840]
